Organism: Chlamydomonas reinhardtii
Source: MapMan bin assignment (MapMan 3, JGI v5.5)

Genes assigned to this bin (1):
- CHLRE_05g241634v5 (uncharacterized protein)

MapMan bin: DNA > synthesis/chromatin structure > histone > core > H2A;DNA > synthesis/chromatin structure > histone;DNA > synthesis/chromatin structure > retrotransposon/transposase
Parent bin: DNA > synthesis/chromatin structure > histone > core > H2A;DNA > synthesis/chromatin structure > histone;DNA > synthesis/chromatin structure
